One subsystem of EMBL GEMs Nitrosomonas europaea ATCC 19718, a genome-scale metabolic model of Nitrosomonas europaea ATCC 19718: 11 reactions and 12 genes.
The model file names no subsystems; reactions are grouped by the subsystem or pathway that their identifiers have in BiGG, VMH, KEGG or MetaCyc, so a group may be only a fragment of its pathway.

- L-Alanine + Glyoxylate ⇌ Glycine + Pyruvate in the cytosol. Alanine glyoxylate aminotransferase  irreversible (EC 2.6.1.44), no gene assigned.
- L-Serine + 5,6,7,8-Tetrahydrofolate ⇌ Glycine + H2O + 5,10-Methylenetetrahydrofolate in the cytosol. Glycine hydroxymethyltransferase, reversible (EC 2.1.2.1), encoded by glyA.
- Acetyl-CoA + Glycine ⇌ L-2-Amino-3-oxobutanoate + CoA in the cytosol. Glycine C-acetyltransferase (EC 2.3.1.37), encoded by ACW2AQ_RS07125 or spt.
- NADP+ + D-Serine ⇌ 2-Aminomalonate semialdehyde + H+ + NADPH in the cytosol. D-serine dehydrogenase, no gene assigned.
- NADP+ + L-Serine ⇌ 2-Aminomalonate semialdehyde + H+ + NADPH in the cytosol. L-serine dehydrogenase (EC 1.1.1.276), encoded by ACW2AQ_RS06840.
- ATP + (R)-Glycerate → D-Glycerate 2-phosphate + ADP + H+ in the cytosol. Glycerate kinase (EC 2.7.1.31), encoded by ACW2AQ_RS12645.
- 3-Phospho-D-glycerate + NAD+ → 3-Phosphohydroxypyruvate + H+ + NADH in the cytosol. Phosphoglycerate dehydrogenase (EC 1.1.1.95), encoded by ACW2AQ_RS01680 or ACW2AQ_RS08665.
- 3-Phosphohydroxypyruvate + L-Glutamate → 2-Oxoglutarate + O-Phospho-L-serine in the cytosol. Phosphoserine transaminase (EC 2.6.1.52), encoded by serC.
- H2O + O-Phospho-L-serine → Phosphate + L-Serine in the cytosol. Phosphoserine phosphatase (L-serine) (EC 3.1.3.3), encoded by ACW2AQ_RS00435 or serB.
- L-Serine → Ammonium + Pyruvate in the cytosol. L-serine deaminase (EC 4.3.1.19), encoded by ACW2AQ_RS01920 or ilvA.
- D-Serine → Ammonium + Pyruvate in the cytosol. D-serine deaminase (EC 4.3.1.18), encoded by ACW2AQ_RS01920.

Genes: glyA, ACW2AQ_RS07125, spt, ACW2AQ_RS12645, ACW2AQ_RS06840, ACW2AQ_RS01680, ACW2AQ_RS08665, serC, ACW2AQ_RS00435, serB, ACW2AQ_RS01920, ilvA

Subsystem: Glycine and Serine Metabolism